A KEGG organism pathway
Organism: Candidatus Chlorohelix allophototropha (Prokaryotes > Bacteria > Chloroflexota > Chlorohelix)
Projected from a reference pathway through KEGG orthologs, so not all of it need apply to this organism.

Reactions:
  3-Oxo-OPC8-CoA => OPC6-CoA. OPC6-CoA + Acetyl-CoA <=> CoA + 3-Oxo-OPC8-CoA (R07891, EC 2.3.1.16). Catalysed by acetyl-CoA acyltransferase: OZ401_002592, OZ401_002749.
  3-Oxo-OPC6-CoA => OPC4-CoA. OPC4-CoA + Acetyl-CoA <=> CoA + 3-Oxo-OPC6-CoA (R07895, EC 2.3.1.16). Catalysed by acetyl-CoA acyltransferase: OZ401_002592, OZ401_002749.
  3-Oxo-OPC4-CoA => (+)-7-Isojasmonic acid CoA. (+)-7-Isojasmonic acid CoA + Acetyl-CoA <=> CoA + 3-Oxo-OPC4-CoA (R07899, EC 2.3.1.16). Catalysed by acetyl-CoA acyltransferase: OZ401_002592, OZ401_002749.

Name of this pathway: alpha-Linolenic acid metabolism - Candidatus Chlorohelix allophototropha
KEGG pathway call00592
Class: Metabolism > Lipid metabolism
